Pathway: Biotin metabolism - Boseongicola sp. MH-Pat-all_autometa_1-3
KEGG pathway bosg00780
Organism: Boseongicola sp. MH-Pat-all_autometa_1-3 (Prokaryotes > Bacteria > Alphaproteobacteria > Boseongicola)
Derived from the reference map by orthology, which does not show that the pathway is active here.
Only part of this genome's gene assignments is listed here.
Class: Metabolism > Metabolism of cofactors and vitamins

[Reactions]
  Malonyl-[acp] methyl ester => 3-Ketoglutaryl-[acp] methyl ester. Malonyl-[acp] methyl ester + Malonyl-[acyl-carrier protein] <=> 3-Ketoglutaryl-[acp] methyl ester + CO2 + Acyl-carrier protein (R10115, EC 2.3.1.179, 2.3.1.41). Catalysed by 3-oxoacyl-[acyl-carrier-protein] synthase I: fabB (GKR98_00150); 3-oxoacyl-[acyl-carrier-protein] synthase II: fabF (GKR98_05605).
  3-Hydroxyglutaryl-[acp] methyl ester => Enoylglutaryl-[acp] methyl ester. 3-Hydroxyglutaryl-[acp] methyl ester <=> Enoylglutaryl-[acp] methyl ester + H2O (R10117, EC 4.2.1.59). Catalysed by 3-hydroxyacyl-[acyl-carrier-protein] dehydratase: fabZ (GKR98_04760).
  Glutaryl-[acp] methyl ester => 3-Ketopimeloyl-[acp] methyl ester. Glutaryl-[acp] methyl ester + Malonyl-[acyl-carrier protein] <=> 3-Ketopimeloyl-[acp] methyl ester + CO2 + Acyl-carrier protein (R10119, EC 2.3.1.179, 2.3.1.41). Catalysed by 3-oxoacyl-[acyl-carrier-protein] synthase I: fabB; 3-oxoacyl-[acyl-carrier-protein] synthase II: fabF.
  3-Hydroxypimeloyl-[acp] methyl ester => Enoylpimeloyl-[acp] methyl ester. 3-Hydroxypimeloyl-[acp] methyl ester <=> Enoylpimeloyl-[acp] methyl ester + H2O (R10121, EC 4.2.1.59). Catalysed by 3-hydroxyacyl-[acyl-carrier-protein] dehydratase: fabZ.
